MapMan bin: Cell wall organisation > cellulose > cellulose-hemicellulose network assembly > regulatory protein (KOBITO)
Species: Solanum lycopersicum
Database: MapMan bin assignment (PLAZA 5.0)
Identifier: 21.1.2.3
Parent bin: Cell wall organisation > cellulose > cellulose-hemicellulose network assembly

Genes assigned to this bin (2):
- LOC101258301 (glycosyltransferase-like KOBITO 1)
- LOC101263360 (glycosyltransferase-like protein)
